Pathway: Glycosylphosphatidylinositol (GPI)-anchor biosynthesis - Strongylocentrotus purpuratus (purple sea urchin)
KEGG pathway spu00563
Organism: Strongylocentrotus purpuratus (purple sea urchin) (Eukaryotes > Animals > other Deuterostomes > Echinoderms)
The steps and any description are KEGG's general ones. This genome's genes are matched to them by orthology.
Class: Metabolism > Glycan biosynthesis and metabolism

Cell surface proteins can be attached to the cell membrane via the glycolipid structure called glycosylphosphatidylinositol (GPI) anchor. Hundreds of GPI-anchored proteins have been identified in many eukaryotes ranging from protozoa and fungi to mammals. All protein-linked GPI anchors share a common core structure, characterized by the substructure Man (a1-4) GlcN (a1-6) myo-inositol-1P-lipid. Biosynthesis of GPI anchors proceeds in three stages: (i) preassembly of a GPI precursor in the ER membrane, (ii) attachment of the GPI to the C-terminus of a newly synthesized protein in the lumen of the ER, and (iii) lipid remodeling and/or carbohydrate side-chain modifications in the ER and the Golgi. Defects of GPI anchor biosynthesis gene result in a genetic disorder, paroxysmal nocturnal hemoglobinuria.

## GPI-anchor remodeling (module M00983, complete in this genome)
(1) C22970 => C22971. C22970 + H2O <=> C22971 + Hexadecanoic acid (R13398, EC 3.-.-.-). Catalysed by GPI inositol-deacylase: pgap1 (590142).
(2) C22971 => C22963. C22971 + H2O <=> C22963 + Ethanolamine phosphate (R13399, EC 3.1.-.-). Catalysed by ethanolamine phosphate phosphodiesterase: mppe1 (575419).
(3) C22963 => C22964. C22963 + H2O <=> C22964 + Unsaturated fatty acid (R13394, EC 3.1.1.-). Catalysed by post-GPI attachment to proteins factor 3: pgap3 (582223).
(4) C22964 => C22965. C22964 + Stearoyl-CoA <=> C22965 + CoA (R13396, EC 2.3.1.-). Catalysed by post-GPI attachment to proteins factor 2: 100888973, 585353, 763865.

## GPI-anchor biosynthesis, core oligosaccharide (module M00065, partly present)
(1) 1-Phosphatidyl-D-myo-inositol => (GlcNAc)1 (Ino-P)1. UDP-N-acetyl-D-glucosamine + 1-Phosphatidyl-D-myo-inositol <=> UDP + G00143 (R05916, EC 2.4.1.198). Catalysed by phosphatidylinositol N-acetylglucosaminyltransferase subunit A: 115928875, 584339; phosphatidylinositol N-acetylglucosaminyltransferase subunit H: 754165; phosphatidylinositol N-acetylglucosaminyltransferase subunit C: 115919042, 587900; phosphatidylinositol N-acetylglucosaminyltransferase subunit Q: 105437949, 593762; phosphatidylinositol N-acetylglucosaminyltransferase subunit P: 100893369; dolichol phosphate-mannose biosynthesis regulatory protein: dpm2 (105444712).
(2) (GlcNAc)1 (Ino-P)1 => (GlcN)1 (Ino-P)1. G00143 + H2O <=> G00144 + Acetate (R05917, EC 3.5.1.89). Catalysed by N-acetylglucosaminylphosphatidylinositol deacetylase: pigl (100893824).
(3) (GlcN)1 (Ino-P)1 => (GlcN)1 (Ino(acyl)-P)1. G00144 + Palmitoyl-CoA <=> G00145 + CoA (R05918, EC 2.3.-.-). Catalysed by glucosaminylphosphatidylinositol acyltransferase: 584361, 586643.
(4) (GlcN)1 (Ino(acyl)-P)1 => (GlcN)1 (Ino(acyl)-P)1 (Man)1. Dolichyl phosphate D-mannose + G00145 <=> Dolichyl phosphate + G00146 (R05919, EC 2.4.1.-). Catalysed by GPI mannosyltransferase 1 subunit M: pigm (580272).
(5) (GlcN)1 (Ino(acyl)-P)1 (Man)1 <=> (GlcN)1 (Ino(acyl)-P)1 (Man)2. G00146 + Dolichyl phosphate D-mannose <=> G13128 + Dolichyl phosphate (R12350, EC 2.4.1.-). Catalysed by GPI mannosyltransferase 2: pigv (100890088).
(6) (GlcN)1 (Ino(acyl)-P)1 (Man)2 <=> (GlcN)1 (Ino(acyl)-P)1 (Man)2 (EtN)1 (P)1. G13128 + Phosphatidylethanolamine <=> G00148 + 1,2-Diacyl-sn-glycerol (R12351, EC 2.7.-.-). Catalysed by GPI ethanolamine phosphate transferase 1: pign (100890759).
(7) (GlcN)1 (Ino(acyl)-P)1 (Man)2 (EtN)1 (P)1 => (GlcN)1 (Ino(acyl)-P)1 (Man)3 (EtN)1 (P)1. Dolichyl phosphate D-mannose + G00148 <=> Dolichyl phosphate + G00149 (R05922, EC 2.4.1.-). Catalysed by GPI mannosyltransferase 3: pigb (583162).
(8) (GlcN)1 (Ino(acyl)-P)1 (Man)3 (EtN)1 (P)1 => (GlcN)1 (Ino(acyl)-P)1 (Man)3 (EtN)2 (P)2. Phosphatidylethanolamine + G00149 <=> 1,2-Diacyl-sn-glycerol + G13044 (R08107, EC 2.7.-.-). Catalysed by GPI ethanolamine phosphate transferase 2/3 subunit F: 754996; GPI ethanolamine phosphate transferase 3 subunit O: pigo (584071).
(9) (GlcN)1 (Ino(acyl)-P)1 (Man)3 (EtN)2 (P)2 => (GlcN)1 (Ino(acyl)-P)1 (Man)3 (EtN)3 (P)3. Phosphatidylethanolamine + G13044 <=> 1,2-Diacyl-sn-glycerol + G13152 (R12702, EC 2.7.-.-). Catalysed by GPI ethanolamine phosphate transferase 2/3 subunit F: 754996; ethanolamine phosphate transferase 2 subunit G: 115928679, 590583.

## Further reactions
(GlcN)1 (Ino-P)1 => 6-(alpha-D-glucosaminyl)-1D-myo-inositol. G00144 + H2O <=> 6-(alpha-D-glucosaminyl)-1D-myo-inositol + Phosphatidate (R06623, EC 3.1.4.50). Catalysed by glycosylphosphatidylinositol phospholipase D: 115926364, 590298.
Dolichyl phosphate D-mannose + (GlcN)1 (Ino(acyl)-P)1 (Man)3 (EtN)1 (P)1 => (GlcN)1 (Ino(acyl)-P)1 (Man)4 (EtN)1 (P)1. Dolichyl phosphate D-mannose + G00149 <=> Dolichyl phosphate + G00140 (R07129, EC 2.4.1.-). Catalysed by GPI mannosyltransferase 4: pigz (579106).
(GlcN)1 (Ino(acyl)-P)1 (Man)4 (EtN)1 (P)1 + Phosphatidylethanolamine => (GlcN)1 (Ino(acyl)-P)1 (Man)4 (EtN)2 (P)2. Phosphatidylethanolamine + G00140 <=> 1,2-Diacyl-sn-glycerol + G00141 (R05923, EC 2.7.-.-). Catalysed by GPI ethanolamine phosphate transferase 2/3 subunit F: 754996; GPI ethanolamine phosphate transferase 3 subunit O: pigo.
(GlcN)1 (Ino(acyl)-P)1 (Man)4 (EtN)2 (P)2 + Phosphatidylethanolamine => (GlcN)1 (Ino(acyl)-P)1 (Man)4 (EtN)3 (P)3. Phosphatidylethanolamine + G00141 <=> 1,2-Diacyl-sn-glycerol + G00151 (R05924, EC 2.7.-.-). Catalysed by GPI ethanolamine phosphate transferase 2/3 subunit F: 754996; ethanolamine phosphate transferase 2 subunit G: 115928679, 590583.
C22972 => Hexadecanoic acid + C22966. C22972 + H2O <=> C22966 + Hexadecanoic acid (R12687, EC 3.-.-.-). Catalysed by GPI inositol-deacylase: pgap1.
C22966 => C22967. C22966 + H2O <=> C22967 + Unsaturated fatty acid (R13395, EC 3.1.1.-). Catalysed by post-GPI attachment to proteins factor 3: pgap3.

## Other genes on the map
gpaa1 (591529): glycosylphosphatidylinositol anchor attachment 1 protein-like [K05289]
pigk (580065): LOW QUALITY PROTEIN: putative GPI-anchor transamidase [K05290]
pigs (575915): LOW QUALITY PROTEIN: GPI transamidase component PIG-S [K05291]
pigt (578115): GPI transamidase component PIG-T [K05292]
115918382: phosphatidylinositol glycan anchor biosynthesis class U protein-like [K05293]
581221: phosphatidylinositol glycan anchor biosynthesis class U protein [K05293]

## Compounds on the reference map, across all species
Palmitoyl-CoA; Ethanolamine phosphate; Phosphatidylethanolamine; 1-Phosphatidyl-D-myo-inositol; (GlcNAc)1 (Ino-P)1; (GlcN)1 (Ino-P)1; (GlcN)1 (Ino(acyl)-P)1; (GlcN)1 (Ino(acyl)-P)1 (Man)1; (GlcN)1 (Ino(acyl)-P)1 (Man)2 (EtN)1 (P)1; (GlcN)1 (Ino(acyl)-P)1 (Man)3 (EtN)1 (P)1; UDP-N-acetyl-D-glucosamine; Dolichyl phosphate D-mannose; 6-(alpha-D-glucosaminyl)-1D-myo-inositol; (GlcN)1 (Ino(acyl)-P)1 (Man)3 (EtN)2 (P)2; (GlcN)1 (Man)3 (EtN)2 (P)2 (protein)1 (Ino-P)1; (GlcN)1 (Ino(acyl)-P)1 (Man)2; (GlcN)1 (Ino(acyl)-P)1 (Man)3 (EtN)3 (P)3 (protein)1; (GlcN)1 (Man)3 (EtN)3 (P)3 (protein)1 (Ino-P)1; (GlcN)1 (Ino(acyl)-P)1 (Man)3 (EtN)3 (P)3

## Modules complete in this genome
GPI-anchor remodeling (M00983)

## Related pathways
N-Glycan biosynthesis; Glycerophospholipid metabolism
